Protein modification > ADP-ribosylation
Helianthus annuus, MapMan bin assignment (PLAZA 5.0)

Identifier: 18.5
Parent bin: Protein modification
Child terms with annotated genes: Protein modification > ADP-ribosylation > protein ADP-ribosyltransferase (PARP) (3); Protein modification > ADP-ribosylation > poly(ADP-ribose) glycohydrolase (PARG) (1)

Protein modification > ADP-ribosylation > protein ADP-ribosyltransferase (PARP) (3):
- HanXRQChr01g0001321
- HanXRQChr10g0281131
- HanXRQChr13g0397241

Protein modification > ADP-ribosylation > poly(ADP-ribose) glycohydrolase (PARG) (1):
- HanXRQChr11g0343511
